Organism: Actinidia chinensis
Source: MapMan bin assignment (PLAZA 5.0)

Genes assigned to this bin (2):
- Actinidia05749
- Actinidia30908

MapMan bin: RNA processing > organelle machinery > pre-mRNA splicing > plastidial RNA splicing > group-II intron splicing > splicing factor (mTERF4)
Identifier: 16.11.4.1.1.6
Parent bin: RNA processing > organelle machinery > pre-mRNA splicing > plastidial RNA splicing > group-II intron splicing
